Coenzyme A biosynthesis in Magnetospirillum aberrantis SpK

Class: Cofactor biosynthesis. Proteins placed by automatic annotation (unreviewed entries).

Sub-pathway: CoA from (R)-pantothenate
Step 1 of 5: pantothenate kinase (EC 2.7.1.33). Genes: coaX (G4223_08295, A0A7C9UTK9)
  (R)-pantothenate + ATP = (R)-4'-phosphopantothenate + ADP + H(+) [RHEA:16373]
Step 3 of 5: phosphopantothenoylcysteine decarboxylase (EC 4.1.1.36); phosphopantothenate--cysteine ligase (CTP) (EC 6.3.2.5). Genes: coaBC (G4223_19290, A0A7C9QWD3)
  N-[(R)-4-phosphopantothenoyl]-L-cysteine + H(+) = (R)-4'-phosphopantetheine + CO2 [RHEA:16793]
  (R)-4'-phosphopantothenate + L-cysteine + CTP = N-[(R)-4-phosphopantothenoyl]-L-cysteine + CMP + diphosphate + H(+) [RHEA:19397]
Step 4 of 5: pantetheine-phosphate adenylyltransferase (EC 2.7.7.3). Genes: coaD (G4223_06835, A0A7C9QT22)
  (R)-4'-phosphopantetheine + ATP + H(+) = 3'-dephospho-CoA + diphosphate [RHEA:19801]
Step 5 of 5: dephospho-CoA kinase (EC 2.7.1.24). Genes: coaE (G4223_16045, A0A7C9QVP9)
  3'-dephospho-CoA + ATP = ADP + CoA + H(+) [RHEA:18245]
